EMBL GEMs Litoreibacter ascidiaceicola DSM 100566: Propanoate metabolism
Organism: Litoreibacter ascidiaceicola DSM 100566
3 reactions and 2 genes.
The model file names no subsystems; reactions are grouped by the subsystem or pathway that their identifiers have in BiGG, VMH, KEGG or MetaCyc, so a group may be only a fragment of its pathway.

reaction | equation | compartment | EC | gene rule | PMID
Acetyl-CoA synthase (propionate) | ATP + CoA + Propionate (n-C3:0) -> AMP + Propanoyl-CoA + Diphosphate | cytosol | 6.2.1.17 | WP_073143506.1 | -
Propionyl-CoA carboxylase | ATP + Bicarbonate + Propanoyl-CoA -> ADP + H+ + (S)-Methylmalonyl-CoA + Phosphate | cytosol | 6.4.1.3 | WP_073140207.1 | -
(S)-Methylmalonate semialdehyde:NAD+ oxidoreductase (CoA-propanoylating) | CoA + NAD+ + (S)-Methylmalonate semialdehyde -> CO2 + NADH + Propanoyl-CoA | cytosol | 1.2.1.27 | - | -

Genes: WP_073143506.1, WP_073140207.1